# GSVIVG01019600001 targets

Organism: Vitis vinifera
Source: PlantRegMap
Method: promoter scan with the factor's binding motif, no further support

Genes with the motif in their promoter (565):
GSVIVG01000141001, GSVIVG01000216001, GSVIVG01000286001, GSVIVG01000288001, GSVIVG01000347001, GSVIVG01000400001, GSVIVG01000419001, GSVIVG01000422001, GSVIVG01000451001, GSVIVG01000491001, GSVIVG01000492001, GSVIVG01000514001, GSVIVG01000518001, GSVIVG01000792001, GSVIVG01000809001, GSVIVG01000974001, GSVIVG01000975001, GSVIVG01001061001, GSVIVG01001070001, GSVIVG01001104001, GSVIVG01001142001, GSVIVG01001143001, GSVIVG01001270001, GSVIVG01001399001, GSVIVG01001422001,
GSVIVG01001442001, GSVIVG01001449001, GSVIVG01001771001, GSVIVG01001773001, GSVIVG01001782001, GSVIVG01001859001, GSVIVG01001971001, GSVIVG01002021001, GSVIVG01002524001, GSVIVG01002527001, GSVIVG01002648001, GSVIVG01002699001, GSVIVG01002752001, GSVIVG01002895001, GSVIVG01002987001, GSVIVG01003085001, GSVIVG01003089001, GSVIVG01003096001, GSVIVG01003183001, GSVIVG01003564001, GSVIVG01003616001, GSVIVG01003635001, GSVIVG01003648001, GSVIVG01003701001, GSVIVG01003714001,
GSVIVG01003766001, GSVIVG01003825001, GSVIVG01003827001, GSVIVG01003937001, GSVIVG01004034001, GSVIVG01004446001, GSVIVG01004584001, GSVIVG01004676001, GSVIVG01004711001, GSVIVG01004727001, GSVIVG01004809001, GSVIVG01004851001, GSVIVG01004860001, GSVIVG01004940001, GSVIVG01005074001, GSVIVG01005095001, GSVIVG01005149001, GSVIVG01005211001, GSVIVG01005231001, GSVIVG01005244001, GSVIVG01005249001, GSVIVG01005491001, GSVIVG01005670001, GSVIVG01005922001, GSVIVG01006110001,
GSVIVG01006262001, GSVIVG01006282001, GSVIVG01006298001, GSVIVG01006299001, GSVIVG01006332001, GSVIVG01006448001, GSVIVG01006643001, GSVIVG01006736001, GSVIVG01006893001, GSVIVG01007470001, GSVIVG01007549001, GSVIVG01007618001, GSVIVG01007667001, GSVIVG01007755001, GSVIVG01007764001, GSVIVG01007821001, GSVIVG01007931001, GSVIVG01007981001, GSVIVG01008015001, GSVIVG01008079001, GSVIVG01008144001, GSVIVG01008146001, GSVIVG01008288001, GSVIVG01008290001, GSVIVG01008326001,
GSVIVG01008335001, GSVIVG01008406001, GSVIVG01008419001, GSVIVG01008609001, GSVIVG01008681001, GSVIVG01008686001, GSVIVG01008746001, GSVIVG01008919001, GSVIVG01008932001, GSVIVG01008951001, GSVIVG01008997001, GSVIVG01009021001, GSVIVG01009035001, GSVIVG01009059001, GSVIVG01009108001, GSVIVG01009122001, GSVIVG01009140001, GSVIVG01009224001, GSVIVG01009271001, GSVIVG01009273001, GSVIVG01009327001, GSVIVG01009343001, GSVIVG01009434001, GSVIVG01009711001, GSVIVG01009736001,
GSVIVG01009821001, GSVIVG01010005001, GSVIVG01010226001, GSVIVG01010292001, GSVIVG01010295001, GSVIVG01010337001, GSVIVG01010339001, GSVIVG01010682001, GSVIVG01010772001, GSVIVG01010834001, GSVIVG01010954001, GSVIVG01011089001, GSVIVG01011167001, GSVIVG01011180001, GSVIVG01011247001, GSVIVG01011263001, GSVIVG01011638001, GSVIVG01011643001, GSVIVG01011668001, GSVIVG01011713001, GSVIVG01011715001, GSVIVG01011942001, GSVIVG01012147001, GSVIVG01012165001, GSVIVG01012391001,
GSVIVG01012457001, GSVIVG01012543001, GSVIVG01012698001, GSVIVG01012878001, GSVIVG01013107001, GSVIVG01013168001, GSVIVG01013228001, GSVIVG01013257001, GSVIVG01013368001, GSVIVG01013373001, GSVIVG01013453001, GSVIVG01013497001, GSVIVG01013508001, GSVIVG01013612001, GSVIVG01013777001, GSVIVG01013792001, GSVIVG01013798001, GSVIVG01013803001, GSVIVG01013854001, GSVIVG01014035001, GSVIVG01014155001, GSVIVG01014249001, GSVIVG01014383001, GSVIVG01014666001, GSVIVG01014688001,
GSVIVG01014770001, GSVIVG01014793001, GSVIVG01015076001, GSVIVG01015116001, GSVIVG01015242001, GSVIVG01015361001, GSVIVG01015369001, GSVIVG01015391001, GSVIVG01015407001, GSVIVG01015412001, GSVIVG01015413001, GSVIVG01015420001, GSVIVG01015431001, GSVIVG01015432001, GSVIVG01015437001, GSVIVG01015462001, GSVIVG01015469001, GSVIVG01015478001, GSVIVG01015574001, GSVIVG01015595001, GSVIVG01015859001, GSVIVG01016047001, GSVIVG01016051001, GSVIVG01016100001, GSVIVG01016187001,
GSVIVG01016193001, GSVIVG01016362001, GSVIVG01016366001, GSVIVG01016370001, GSVIVG01016425001, GSVIVG01016445001, GSVIVG01016487001, GSVIVG01016501001, GSVIVG01016564001, GSVIVG01016648001, GSVIVG01016663001, GSVIVG01016742001, GSVIVG01016743001, GSVIVG01016849001, GSVIVG01016869001, GSVIVG01016905001, GSVIVG01016971001, GSVIVG01017073001, GSVIVG01017326001, GSVIVG01017424001, GSVIVG01017487001, GSVIVG01017554001, GSVIVG01017561001, GSVIVG01017641001, GSVIVG01017675001,
GSVIVG01017738001, GSVIVG01017766001, GSVIVG01017902001, GSVIVG01017977001, GSVIVG01018224001, GSVIVG01018251001, GSVIVG01018365001, GSVIVG01018600001, GSVIVG01018689001, GSVIVG01018831001, GSVIVG01018987001, GSVIVG01019033001, GSVIVG01019099001, GSVIVG01019103001, GSVIVG01019105001, GSVIVG01019369001, GSVIVG01019405001, GSVIVG01019414001, GSVIVG01019435001, GSVIVG01019494001, GSVIVG01019558001, GSVIVG01019563001, GSVIVG01019653001, GSVIVG01019702001, GSVIVG01019725001,
GSVIVG01019726001, GSVIVG01019738001, GSVIVG01019832001, GSVIVG01019892001, GSVIVG01019893001, GSVIVG01019911001, GSVIVG01019976001, GSVIVG01020075001, GSVIVG01020166001, GSVIVG01020213001, GSVIVG01020308001, GSVIVG01020360001, GSVIVG01020361001, GSVIVG01020453001, GSVIVG01020524001, GSVIVG01020601001, GSVIVG01020740001, GSVIVG01020794001, GSVIVG01020839001, GSVIVG01020849001, GSVIVG01020873001, GSVIVG01020936001, GSVIVG01020988001, GSVIVG01021129001, GSVIVG01021223001,
GSVIVG01021243001, GSVIVG01021246001, GSVIVG01021260001, GSVIVG01021311001, GSVIVG01021444001, GSVIVG01021479001, GSVIVG01021498001, GSVIVG01021527001, GSVIVG01021590001, GSVIVG01021668001, GSVIVG01021694001, GSVIVG01021752001, GSVIVG01021829001, GSVIVG01021957001, GSVIVG01022056001, GSVIVG01022148001, GSVIVG01022355001, GSVIVG01022393001, GSVIVG01022408001, GSVIVG01022446001, GSVIVG01022462001, GSVIVG01022593001, GSVIVG01022826001, GSVIVG01022912001, GSVIVG01023118001,
GSVIVG01023216001, GSVIVG01023259001, GSVIVG01023291001, GSVIVG01023319001, GSVIVG01023605001, GSVIVG01023685001, GSVIVG01023767001, GSVIVG01023825001, GSVIVG01023826001, GSVIVG01023854001, GSVIVG01023867001, GSVIVG01023922001, GSVIVG01024058001, GSVIVG01024120001, GSVIVG01024168001, GSVIVG01024206001, GSVIVG01024306001, GSVIVG01024328001, GSVIVG01024337001, GSVIVG01024359001, GSVIVG01024725001, GSVIVG01024772001, GSVIVG01024867001, GSVIVG01024925001, GSVIVG01025211001,
GSVIVG01025276001, GSVIVG01025325001, GSVIVG01025426001, GSVIVG01025431001, GSVIVG01025479001, GSVIVG01025576001, GSVIVG01025621001, GSVIVG01025650001, GSVIVG01025728001, GSVIVG01025834001, GSVIVG01025885001, GSVIVG01025890001, GSVIVG01026030001, GSVIVG01026112001, GSVIVG01026116001, GSVIVG01026131001, GSVIVG01026291001, GSVIVG01026420001, GSVIVG01026436001, GSVIVG01026507001, GSVIVG01026565001, GSVIVG01026602001, GSVIVG01026605001, GSVIVG01026611001, GSVIVG01026782001,
GSVIVG01026888001, GSVIVG01026889001, GSVIVG01026969001, GSVIVG01027007001, GSVIVG01027078001, GSVIVG01027323001, GSVIVG01027402001, GSVIVG01027444001, GSVIVG01027475001, GSVIVG01027524001, GSVIVG01027596001, GSVIVG01027686001, GSVIVG01027793001, GSVIVG01027806001, GSVIVG01027843001, GSVIVG01027910001, GSVIVG01027971001, GSVIVG01028009001, GSVIVG01028060001, GSVIVG01028075001, GSVIVG01028149001, GSVIVG01028170001, GSVIVG01028171001, GSVIVG01028201001, GSVIVG01028272001,
GSVIVG01028305001, GSVIVG01028371001, GSVIVG01028387001, GSVIVG01028426001, GSVIVG01028427001, GSVIVG01028485001, GSVIVG01028503001, GSVIVG01028514001, GSVIVG01028521001, GSVIVG01028654001, GSVIVG01028664001, GSVIVG01028689001, GSVIVG01028743001, GSVIVG01028755001, GSVIVG01028795001, GSVIVG01028840001, GSVIVG01028887001, GSVIVG01028932001, GSVIVG01028951001, GSVIVG01028961001, GSVIVG01028973001, GSVIVG01029104001, GSVIVG01029186001, GSVIVG01029320001, GSVIVG01029380001,
GSVIVG01029438001, GSVIVG01029440001, GSVIVG01029506001, GSVIVG01029520001, GSVIVG01029638001, GSVIVG01029687001, GSVIVG01029713001, GSVIVG01029800001, GSVIVG01029824001, GSVIVG01029912001, GSVIVG01029931001, GSVIVG01030018001, GSVIVG01030019001, GSVIVG01030078001, GSVIVG01030079001, GSVIVG01030193001, GSVIVG01030203001, GSVIVG01030218001, GSVIVG01030248001, GSVIVG01030372001, GSVIVG01030454001, GSVIVG01030455001, GSVIVG01030478001, GSVIVG01030483001, GSVIVG01030508001,
GSVIVG01030608001, GSVIVG01030618001, GSVIVG01030647001, GSVIVG01030649001, GSVIVG01030822001, GSVIVG01031006001, GSVIVG01031020001, GSVIVG01031076001, GSVIVG01031089001, GSVIVG01031197001, GSVIVG01031228001, GSVIVG01031345001, GSVIVG01031434001, GSVIVG01031688001, GSVIVG01031748001, GSVIVG01031770001, GSVIVG01031822001, GSVIVG01031823001, GSVIVG01031901001, GSVIVG01032021001, GSVIVG01032030001, GSVIVG01032120001, GSVIVG01032169001, GSVIVG01032177001, GSVIVG01032197001,
GSVIVG01032300001, GSVIVG01032432001, GSVIVG01032452001, GSVIVG01032557001, GSVIVG01032562001, GSVIVG01032605001, GSVIVG01032609001, GSVIVG01032620001, GSVIVG01032686001, GSVIVG01032726001, GSVIVG01032730001, GSVIVG01032756001, GSVIVG01032757001, GSVIVG01032835001, GSVIVG01032839001, GSVIVG01032891001, GSVIVG01032942001, GSVIVG01033098001, GSVIVG01033258001, GSVIVG01033286001, GSVIVG01033329001, GSVIVG01033337001, GSVIVG01033360001, GSVIVG01033362001, GSVIVG01033364001,
GSVIVG01033462001, GSVIVG01033492001, GSVIVG01033546001, GSVIVG01033627001, GSVIVG01033640001, GSVIVG01033644001, GSVIVG01033693001, GSVIVG01033727001, GSVIVG01033775001, GSVIVG01033776001, GSVIVG01033783001, GSVIVG01033821001, GSVIVG01033867001, GSVIVG01033923001, GSVIVG01034015001, GSVIVG01034105001, GSVIVG01034106001, GSVIVG01034175001, GSVIVG01034176001, GSVIVG01034182001, GSVIVG01034190001, GSVIVG01034247001, GSVIVG01034484001, GSVIVG01034510001, GSVIVG01034621001,
GSVIVG01034624001, GSVIVG01034739001, GSVIVG01034772001, GSVIVG01034787001, GSVIVG01034878001, GSVIVG01035003001, GSVIVG01035016001, GSVIVG01035035001, GSVIVG01035036001, GSVIVG01035094001, GSVIVG01035140001, GSVIVG01035186001, GSVIVG01035340001, GSVIVG01035410001, GSVIVG01035430001, GSVIVG01035520001, GSVIVG01035541001, GSVIVG01035568001, GSVIVG01035624001, GSVIVG01035641001, GSVIVG01035654001, GSVIVG01035766001, GSVIVG01035787001, GSVIVG01035911001, GSVIVG01035995001,
GSVIVG01036013001, GSVIVG01036037001, GSVIVG01036167001, GSVIVG01036317001, GSVIVG01036365001, GSVIVG01036377001, GSVIVG01036526001, GSVIVG01036543001, GSVIVG01036639001, GSVIVG01036940001, GSVIVG01036951001, GSVIVG01036952001, GSVIVG01036957001, GSVIVG01037043001, GSVIVG01037102001, GSVIVG01037211001, GSVIVG01037343001, GSVIVG01037414001, GSVIVG01037549001, GSVIVG01037593001, GSVIVG01037646001, GSVIVG01037691001, GSVIVG01037701001, GSVIVG01037774001, GSVIVG01037778001,
GSVIVG01037786001, GSVIVG01037950001, GSVIVG01038068001, GSVIVG01038090001, GSVIVG01038126001, GSVIVG01038168001, GSVIVG01038467001, GSVIVG01038516001, GSVIVG01038547001, GSVIVG01038573001, GSVIVG01038611001, GSVIVG01038622001, GSVIVG01038679001, GSVIVG01038745001, GSVIVG01038746001
